Pathway: Biosynthesis of various plant secondary metabolites - Pseudomonas taiwanensis
KEGG pathway ptai00999
Organism: Pseudomonas taiwanensis (Prokaryotes > Bacteria > other Gammaproteobacteria > Pseudomonas)
Projected from a reference pathway through KEGG orthologs, so not all of it need apply to this organism.
Class: Metabolism > Biosynthesis of other secondary metabolites

[Reactions]
* L-Methionine => S-Adenosyl-L-methionine. Orthophosphate + Diphosphate + S-Adenosyl-L-methionine <=> ATP + L-Methionine + H2O (R00177, EC 2.5.1.6). Catalysed by S-adenosylmethionine synthetase: ICN73_08895.
* cis-beta-D-Glucosyl-2-hydroxycinnamate => cis-2-Hydroxycinnamate. cis-beta-D-Glucosyl-2-hydroxycinnamate + H2O <=> cis-2-Hydroxycinnamate + D-Glucose (R04998, EC 3.2.1.21). Catalysed by beta-glucosidase: bglX (ICN73_11525).
* 3-Dehydroshikimate => 3,5-Dehydroshikimate. 3-Dehydroshikimate + NADP+ <=> 3,5-Dehydroshikimate + NADPH + H+ (R12885, EC 1.1.1.25). Catalysed by shikimate dehydrogenase: aroE (ICN73_20525), aroE (ICN73_06265).
